Fatty acid biosynthesis in Solemya pervernicosa gill symbiont

Class: Lipid metabolism. Proteins placed by automatic annotation (unreviewed entries).

Member: enoyl-[acyl-carrier-protein] reductase (NADH) (EC 1.3.1.9). Genes: BOW53_14355 (A0A1T2L0X9)
  a 2,3-saturated acyl-[ACP] + NAD(+) = a (2E)-enoyl-[ACP] + NADH + H(+) [RHEA:10240]
Member: beta-ketoacyl-[acyl-carrier-protein] synthase III (EC 2.3.1.180). Genes: fabH (BOW53_13260, A0A1T2L1W3)
  malonyl-[ACP] + acetyl-CoA + H(+) = 3-oxobutanoyl-[ACP] + CO2 + CoA [RHEA:12080]
Member: 3-hydroxyacyl-[acyl-carrier-protein] dehydratase (EC 4.2.1.59); trans-2-decenoyl-[acyl-carrier-protein] isomerase (EC 5.3.3.14). Genes: fabA (BOW53_16585, A0A1T2KZ03)
  a (3R)-hydroxyacyl-[ACP] = a (2E)-enoyl-[ACP] + H2O [RHEA:13097]
  (3R)-hydroxydecanoyl-[ACP] = (2E)-decenoyl-[ACP] + H2O [RHEA:41860]
  (2E)-decenoyl-[ACP] = (3Z)-decenoyl-[ACP] [RHEA:23568]
Member: 3-oxoacyl-[acyl-carrier-protein] reductase (EC 1.1.1.100). Genes: fabG (BOW53_13270, A0A1T2L1R5)
  a (3R)-hydroxyacyl-[ACP] + NADP(+) = a 3-oxoacyl-[ACP] + NADPH + H(+) [RHEA:17397]
Member: beta-ketoacyl-[acyl-carrier-protein] synthase I (EC 2.3.1.41). Genes: BOW53_16580 (A0A1T2KZE1)
  a fatty acyl-[ACP] + malonyl-[ACP] + H(+) = a 3-oxoacyl-[ACP] + holo-[ACP] + CO2 [RHEA:22836]
  (3Z)-decenoyl-[ACP] + malonyl-[ACP] + H(+) = 3-oxo-(5Z)-dodecenoyl-[ACP] + holo-[ACP] + CO2 [RHEA:54940]
Member: beta-ketoacyl-[acyl-carrier-protein] synthase I (EC 2.3.1.41); beta-ketoacyl-[acyl-carrier-protein] synthase II (EC 2.3.1.179). Genes: BOW53_13280 (A0A1T2L1S3)
  a fatty acyl-[ACP] + malonyl-[ACP] + H(+) = a 3-oxoacyl-[ACP] + holo-[ACP] + CO2 [RHEA:22836]
  (9Z)-hexadecenoyl-[ACP] + malonyl-[ACP] + H(+) = 3-oxo-(11Z)-octadecenoyl-[ACP] + holo-[ACP] + CO2 [RHEA:55040]
Other members. Genes: acpP (BOW53_13275, A0A1T2L1M1), BOW53_12855 (A0A1T2L207), BOW53_03425 (A0A1T2L966)
